Cell cycle organisation > DNA replication > elongation > DNA polymerase alpha complex
Vanilla planifolia, MapMan bin assignment (PLAZA 5.0)

Identifier: 13.2.3.1
Parent bin: Cell cycle organisation > DNA replication > elongation
Child terms with annotated genes: Cell cycle organisation > DNA replication > elongation > DNA polymerase alpha complex > catalytic component POLA1 (2); Cell cycle organisation > DNA replication > elongation > DNA polymerase alpha complex > replication fork tethering component POLA2 (2); Cell cycle organisation > DNA replication > elongation > DNA polymerase alpha complex > primase component POLA3 (1); Cell cycle organisation > DNA replication > elongation > DNA polymerase alpha complex > primase component POLA4 (2)

Cell cycle organisation > DNA replication > elongation > DNA polymerase alpha complex > catalytic component POLA1 (2):
HPP92_025019 HPP92_025047

Cell cycle organisation > DNA replication > elongation > DNA polymerase alpha complex > replication fork tethering component POLA2 (2):
- HPP92_024298
- HPP92_024300

Cell cycle organisation > DNA replication > elongation > DNA polymerase alpha complex > primase component POLA3 (1):
HPP92_020263

Cell cycle organisation > DNA replication > elongation > DNA polymerase alpha complex > primase component POLA4 (2):
- HPP92_001766
- HPP92_001588
